Type VI secretion system in Lentzea guizhouensis DHS C013

Genome GCF_001701025.1 (Actinomycetota); 2 of 25 orthologous groups present.

- TssI, Type VI secretion system spike component VgrG/TssI (COG3501): BBK82_RS25145 (WP_065917211.1, 589 aa)
- PAAR, Type VI secretion system tip component, contains N-terminal Pro-Ala-Ala-Arg (PAAR) domain (COG4104): BBK82_RS25150 (WP_237047571.1, 88 aa)
Not found in this genome: TssA (COG3515), TssB (COG3516), TssC (COG3517), TssD (COG3157), TssE (COG3518), TssF (COG3519), TssG (COG3520), TssJ (COG3521), TssK (COG3522), TssL (COG3455), TssM (COG3523), TssN (COG6047), TssO (COG6048), Fha1 (COG3456), TagF (COG3913), TagJ (COG4455), TagO (COG6040), Tai4 (COG6045), Tsi6 (COG6042), Tsi6 (COG6043), TsiV (COG6046), Tae4 (COG6044), VasL (COG6041)
